Pyridoxal 5'-phosphate salvage in Phenylobacterium parvum

Class: Cofactor metabolism. Proteins placed by automatic annotation (unreviewed entries).

Sub-pathway: pyridoxal 5'-phosphate from pyridoxine 5'-phosphate
Step 1 of 1: pyridoxal 5'-phosphate synthase (EC 1.4.3.5). Genes: pdxH (HYN04_10260, A0A2Z3HXP0)
  pyridoxine 5'-phosphate + O2 = pyridoxal 5'-phosphate + H2O2 [RHEA:15149]
  pyridoxamine 5'-phosphate + O2 + H2O = pyridoxal 5'-phosphate + H2O2 + NH4(+) [RHEA:15817]
